L-homocysteine biosynthesis in Enteractinococcus helveticum

Class: Amino-acid biosynthesis. Proteins placed by automatic annotation (unreviewed entries).

Sub-pathway: L-homocysteine from S-adenosyl-L-homocysteine
Step 1 of 1: adenosylhomocysteinase (EC 3.13.2.1). Genes: ahcY (A6F49_12725, A0A1B7LYN6)
  S-adenosyl-L-homocysteine + H2O = L-homocysteine + adenosine [RHEA:21708]
